Target: FAM78B
Organism: Homo sapiens
Evidence: text mining, prediction, high-throughput screens or automatic expansion of pathway diagrams; not curated as such by hand
Identifier: Q5VT40
Protein name: Protein FAM78B

Text-mined or predicted regulation:
1. Transcription factors without a cited paper, each regulates transcription of FAM78B: CEBPA, CTCF, E2F1, E2F4, EGR1, ESR1, FOS, HNF4A, MITF, SOX2, TFAP2C [PAZAR, DoRothEA confidence D]; ZNF766 [ReMap, DoRothEA confidence D]

Intercellular roles and location: intracellular